Purine and Pyrimidine Biosynthesis in Hyunsoonleella jejuensis DSM 21035
Subsystem of EMBL GEMs Hyunsoonleella jejuensis DSM 21035, a genome-scale metabolic model of Hyunsoonleella jejuensis DSM 21035. It holds 24 reactions and 21 genes.
The model file names no subsystems; reactions are grouped by the subsystem or pathway that their identifiers have in BiGG, VMH, KEGG or MetaCyc, so a group may be only a fragment of its pathway.

1. Aspartate carbamoyltransferase, EC 2.1.3.2
   L-Aspartate + Carbamoyl phosphate → N-Carbamoyl-L-aspartate + H+ + Phosphate  (cytosol)
   Genes: WP_092580319.1

2. Dihydroorotase, EC 3.5.2.3
   (S)-Dihydroorotate + H2O ⇌ N-Carbamoyl-L-aspartate + H+  (cytosol)
   Genes: WP_092575631.1 or WP_092580528.1

3. CTP synthase (glutamine), EC 6.3.4.2
   ATP + L-Glutamine + H2O + UTP → ADP + CTP + L-Glutamate + 2 H+ + Phosphate  (cytosol)
   Genes: WP_092577301.1

4. Dihydoorotic acid dehydrogenase (quinone8)
   (S)-Dihydroorotate + Ubiquinone-8 → Orotate + Ubiquinol-8  (cytosol)
   Genes: WP_092576959.1

5. Orotate phosphoribosyltransferase, EC 2.4.2.10
   Orotidine 5'-phosphate + Diphosphate ⇌ Orotate + 5-Phospho-alpha-D-ribose 1-diphosphate  (cytosol)
   Genes: WP_092579819.1

6. Glutamine phosphoribosyldiphosphate amidotransferase, EC 2.4.2.14
   L-Glutamine + H2O + 5-Phospho-alpha-D-ribose 1-diphosphate → L-Glutamate + Diphosphate + 5-Phospho-beta-D-ribosylamine  (cytosol)
   Genes: WP_092575074.1

7. Phosphoribosylglycinamide synthase, EC 6.3.4.13
   ATP + Glycine + 5-Phospho-beta-D-ribosylamine ⇌ ADP + N1-(5-Phospho-D-ribosyl)glycinamide + H+ + Phosphate  (cytosol)
   Genes: WP_092574690.1

8. Phosphoribosylglycinamide formyltransferase, EC 2.1.2.2
   10-Formyltetrahydrofolate + N1-(5-Phospho-D-ribosyl)glycinamide ⇌ N2-Formyl-N1-(5-phospho-D-ribosyl)glycinamide + H+ + 5,6,7,8-Tetrahydrofolate  (cytosol)
   Genes: WP_092575071.1

9. Phosphoribosylformylglycinamidine synthase, EC 6.3.5.3
   ATP + N2-Formyl-N1-(5-phospho-D-ribosyl)glycinamide + L-Glutamine + H2O → ADP + 2-(Formamido)-N1-(5-phospho-D-ribosyl)acetamidine + L-Glutamate + H+ + Phosphate  (cytosol)
   Genes: WP_092579078.1

10. Phosphoribosylaminoimidazole synthase, EC 6.3.3.1
   ATP + 2-(Formamido)-N1-(5-phospho-D-ribosyl)acetamidine → ADP + 5-amino-1-(5-phospho-D-ribosyl)imidazole + 2 H+ + Phosphate  (cytosol)
   Genes: WP_092578679.1

11. Phosphoribosylaminoimidazolecarboxamide formyltransferase, EC 2.1.2.3
   10-Formyltetrahydrofolate + 5-Amino-1-(5-Phospho-D-ribosyl)imidazole-4-carboxamide ⇌ 5-Formamido-1-(5-phospho-D-ribosyl)imidazole-4-carboxamide + 5,6,7,8-Tetrahydrofolate  (cytosol)
   Genes: WP_092581033.1

12. IMP cyclohydrolase, EC 3.5.4.10
   H2O + IMP ⇌ 5-Formamido-1-(5-phospho-D-ribosyl)imidazole-4-carboxamide  (cytosol)
   Genes: WP_092581033.1

13. Dihydroorotic acid (menaquinone-8)
   (S)-Dihydroorotate + Menaquinone 8 → Menaquinol 8 + Orotate  (cytosol)
   Genes: WP_092576959.1

14. Dihydoorotic acid dehydrogenase  irreversible, EC 1.3.99.11
   (S)-Dihydroorotate + O2 → Hydrogen peroxide + Orotate  (cytosol)
   Genes: WP_092576959.1

15. Orotidine-5'-phosphate decarboxylase, EC 4.1.1.23
   H+ + Orotidine 5'-phosphate → CO2 + UMP  (cytosol)
   Genes: WP_092578673.1

16. Phosphoribosylaminoimidazolesuccinocarboxamide synthase, EC 6.3.2.6
   5-amino-1-(5-phospho-D-ribosyl)imidazole-4-carboxylate + L-Aspartate + ATP → (S)-2-[5-Amino-1-(5-phospho-D-ribosyl)imidazole-4-carboxamido]succinate + ADP + H+ + Phosphate  (cytosol)
   Genes: WP_092580344.1

17. Adenylosuccinate lyase, EC 4.3.2.2
   (S)-2-[5-Amino-1-(5-phospho-D-ribosyl)imidazole-4-carboxamido]succinate ⇌ 5-Amino-1-(5-Phospho-D-ribosyl)imidazole-4-carboxamide + Fumarate  (cytosol)
   Genes: WP_092578789.1

18. Adenylsuccinate lyase, EC 4.3.2.2
   N6-(1,2-Dicarboxyethyl)-AMP ⇌ AMP + Fumarate  (cytosol)
   Genes: WP_092578789.1

19. Adenylosuccinate synthase, EC 6.3.4.4
   L-Aspartate + GTP + IMP → N6-(1,2-Dicarboxyethyl)-AMP + GDP + 2 H+ + Phosphate  (cytosol)
   Genes: WP_092580200.1

20. Guanylate kinase  GMPdATP, EC 2.7.4.8
   DATP + GMP ⇌ DADP + GDP  (cytosol)
   Genes: WP_092575126.1

21. GMP reductase, EC 1.7.1.7
   GMP + 2 H+ + NADPH → IMP + NADP+ + Ammonium  (cytosol)
   Genes: WP_092579133.1

22. IMP dehydrogenase, EC 1.1.1.205
   H2O + IMP + NAD+ → H+ + NADH + Xanthosine 5'-phosphate  (cytosol)
   Genes: WP_092575584.1 or WP_092579427.1

23. GMP synthase, EC 6.3.5.2
   ATP + Ammonium + Xanthosine 5'-phosphate → AMP + GMP + 2 H+ + Diphosphate  (cytosol)
   Genes: WP_092579031.1

24. GMP synthase, EC 6.3.5.2
   ATP + L-Glutamine + H2O + Xanthosine 5'-phosphate → AMP + L-Glutamate + GMP + 2 H+ + Diphosphate  (cytosol)
   Genes: WP_092579031.1

Genes: WP_092578789.1, WP_092580200.1, WP_092581033.1, WP_092580319.1, WP_092577301.1, WP_092576959.1, WP_092575631.1, WP_092580528.1, WP_092575071.1, WP_092575126.1, WP_092575074.1, WP_092579133.1, WP_092579031.1, WP_092575584.1, WP_092579427.1, WP_092578673.1, WP_092579819.1, WP_092574690.1, WP_092578679.1, WP_092580344.1, WP_092579078.1